A KEGG organism pathway
Organism: Lysinibacter sp. HNR (Prokaryotes > Bacteria > Actinomycetota > Lysinibacter)
Projected from a reference pathway through KEGG orthologs, so not all of it need apply to this organism.
Only part of this genome's gene assignments is listed here.

[Genes]
* cysE (FrondiHNR_09130): serine O-acetyltransferase [K00640; EC 2.3.1.30]
* FrondiHNR_09110: MraY family glycosyltransferase [K02851; EC 2.7.8.33, 2.7.8.35]

This pathway is Exopolysaccharide biosynthesis - Lysinibacter sp. HNR.
KEGG pathway lyh00543
Class: Metabolism > Glycan biosynthesis and metabolism
